Pathway: Butanoate metabolism - Metarhizium acridum
KEGG pathway maw00650
Organism: Metarhizium acridum (Eukaryotes > Fungi > Ascomycetes > Sordariomycetes)
The steps and any description are KEGG's general ones. This genome's genes are matched to them by orthology.
Class: Metabolism > Carbohydrate metabolism

## GABA (gamma-Aminobutyrate) shunt (module M00027, complete in this genome)
1. L-Glutamate => 4-Aminobutanoate. L-Glutamate <=> 4-Aminobutanoate + CO2 (R00261, EC 4.1.1.15). Catalysed by glutamate decarboxylase: MAC_05762, MAC_00941, MAC_08898, MAC_07450.
2. 4-Aminobutanoate <=> Succinate semialdehyde. 4-Aminobutanoate + 2-Oxoglutarate <=> Succinate semialdehyde + L-Glutamate (R01648, EC 2.6.1.19). Catalysed by 4-aminobutyrate aminotransferase / (S)-3-amino-2-methylpropionate transaminase: MAC_05007.
3. Succinate semialdehyde => Succinate. Succinate semialdehyde + NAD+ + H2O <=> Succinate + NADH + H+ (R00713, EC 1.2.1.16). Catalysed by succinate-semialdehyde dehydrogenase / glutarate-semialdehyde dehydrogenase: MAC_06209. Alternatively: Succinate semialdehyde + NADP+ + H2O <=> Succinate + NADPH + H+ (R00714, EC 1.2.1.16, 1.2.1.79). Catalysed by succinate-semialdehyde dehydrogenase / glutarate-semialdehyde dehydrogenase: MAC_06209.

## Ketone body biosynthesis, acetyl-CoA => acetoacetate/3-hydroxybutyrate/acetone (module M00088, partly present)
1. Acetyl-CoA <=> Acetoacetyl-CoA. 2 Acetyl-CoA <=> CoA + Acetoacetyl-CoA (R00238, EC 2.3.1.9). Catalysed by acetyl-CoA C-acetyltransferase: MAC_00682, MAC_06608.
2. Acetoacetyl-CoA + Acetyl-CoA => (S)-3-Hydroxy-3-methylglutaryl-CoA. (S)-3-Hydroxy-3-methylglutaryl-CoA + CoA <=> Acetyl-CoA + H2O + Acetoacetyl-CoA (R01978, EC 2.3.3.10). Catalysed by hydroxymethylglutaryl-CoA synthase: MAC_03418.
3. (S)-3-Hydroxy-3-methylglutaryl-CoA => Acetoacetate + Acetyl-CoA. (S)-3-Hydroxy-3-methylglutaryl-CoA <=> Acetyl-CoA + Acetoacetate (R01360, EC 4.1.3.4). Catalysed by hydroxymethylglutaryl-CoA lyase: MAC_05656.
4. Acetoacetate <=> (R)-3-Hydroxybutanoate. Reaction R01361. No gene is listed for this step.
5. From the product of step 3: Acetoacetate => Acetone. Reaction R01366. No gene is listed for this step.

## Further reactions
Acetoacetate <=> Acetoacetyl-CoA. Succinyl-CoA + Acetoacetate <=> Succinate + Acetoacetyl-CoA (R00410, EC 2.8.3.5). Catalysed by 3-oxoacid CoA-transferase: MAC_04702, MAC_07910.
Acetoacetate => Acetoacetyl-CoA. ATP + Acetoacetate + CoA <=> AMP + Diphosphate + Acetoacetyl-CoA (R01357, EC 6.2.1.16). Catalysed by acetoacetyl-CoA synthetase: MAC_02074, MAC_01637, MAC_04115.
Propan-2-ol <=> Acetone. Propan-2-ol + NAD+ <=> Acetone + NADH + H+ (R10703, EC 1.1.1.-). Catalysed by alcohol dehydrogenase: MAC_04226.
Pyruvate => (S)-2-Acetolactate. (S)-2-Acetolactate + CO2 <=> 2 Pyruvate (R00226, EC 2.2.1.6). Catalysed by acetolactate synthase I/II/III large subunit: MAC_08854, MAC_08298; acetolactate synthase I/III small subunit: MAC_06519.
Crotonoyl-CoA <=> (S)-3-Hydroxybutanoyl-CoA. (S)-3-Hydroxybutanoyl-CoA <=> Crotonoyl-CoA + H2O (R03026, EC 4.2.1.17). Catalysed by enoyl-CoA hydratase: MAC_07838, MAC_00631.
(S)-3-Hydroxybutanoyl-CoA <=> Acetoacetyl-CoA. (S)-3-Hydroxybutanoyl-CoA + NADP+ <=> Acetoacetyl-CoA + NADPH + H+ (R01976, EC 1.1.1.157). Catalysed by 3-hydroxybutyryl-CoA dehydrogenase: MAC_05937.

## Compounds on the reference map, across all species
Pyruvate; Acetyl-CoA; L-Glutamate; 2-Oxoglutarate; Succinate; Succinyl-CoA; Fumarate; Methanol; Butanoyl-CoA; Acetoacetate; Acetone; Succinate semialdehyde; Butanoic acid; Acetoacetyl-CoA; 4-Aminobutanoate; (S)-3-Hydroxy-3-methylglutaryl-CoA; (R)-Malate; Diacetyl; (R)-Acetoin; Crotonoyl-CoA; 4-Hydroxybutanoic acid; (R)-3-Hydroxybutanoate; (S)-3-Hydroxybutanoyl-CoA; Maleic acid; Butanal; (S)-Acetoin; Propan-2-ol; Vinylacetyl-CoA; Glutaconyl-1-CoA; Butanoylphosphate; 2-Hydroxyglutarate; (R,R)-Butane-2,3-diol; (S,S)-Butane-2,3-diol; 2-Hydroxyglutaryl-CoA; (R)-3-Hydroxybutanoyl-CoA; (R)-3-((R)-3-Hydroxybutanoyloxy)butanoate; (S)-2-Acetolactate; 1-Butanol; Poly-beta-hydroxybutyrate; 3-Butynoate; 3-Butyn-1-al; 3-Butyn-1-ol; 4-Hydroxybutyryl-CoA; Methyl acetate; meso-2,3-Butanediol; Propane; Butane

## Modules complete in this genome
GABA (gamma-Aminobutyrate) shunt (M00027)

## Related pathways
Glycolysis / Gluconeogenesis; Citrate cycle (TCA cycle); Alanine, aspartate and glutamate metabolism; Arginine and proline metabolism; Pyruvate metabolism; Vitamin B6 metabolism
